EMBL GEMs Nocardia pseudobrasiliensis NBRC 108224: Transport, extracellular
Organism: Nocardia pseudobrasiliensis NBRC 108224
46 reactions and 37 genes.
The model file names no subsystems; reactions are grouped by the subsystem or pathway that their identifiers have in BiGG, VMH, KEGG or MetaCyc, so a group may be only a fragment of its pathway.

reaction | equation | compartment | EC | gene rule | PMID
4 aminobutyrate reversible transport in via proton symport | 4-Aminobutanoate [extracellular space] + H+ [extracellular space] ⇌ 4-Aminobutanoate [cytosol] + H+ [cytosol] | several | - | WP_067994094.1 or WP_068008908.1 | -
Acetoacetate transport via proton symport | Acetoacetate [extracellular space] + H+ [extracellular space] ⇌ Acetoacetate [cytosol] + H+ [cytosol] | several | - | WP_068003215.1 | -
Acetaldehyde reversible transport | Acetaldehyde [extracellular space] ⇌ Acetaldehyde [cytosol] | several | - | none (spontaneous) | -
N-acetylneuraminate proton symport | N-Acetylneuraminate [extracellular space] + H+ [extracellular space] → N-Acetylneuraminate [cytosol] + H+ [cytosol] | several | - | WP_082876500.1 | -
2 oxoglutarate reversible transport via symport | 2-Oxoglutarate [extracellular space] + H+ [extracellular space] ⇌ 2-Oxoglutarate [cytosol] + H+ [cytosol] | several | - | WP_068007876.1 | -
D arabinose reversible transport | D Arabinose [extracellular space] ⇌ D Arabinose [cytosol] | several | - | - | -
L arganine reversible transport via proton symport | L-Arginine [extracellular space] + H+ [extracellular space] → L-Arginine [cytosol] + H+ [cytosol] | several | - | WP_068005824.1 or WP_082875678.1 | -
ARGtiDF | L-Arginine [extracellular space] ⇌ L-Arginine [cytosol] | several | - | WP_068003895.1 | -
Aspartate transport via proton symport (2 H) | L-Aspartate [extracellular space] + 2 H+ [extracellular space] → L-Aspartate [cytosol] + 2 H+ [cytosol] | several | - | WP_082876140.1 | -
Butyrate transport via proton symport, reversible | Butyrate (n-C4:0) [extracellular space] + H+ [extracellular space] ⇌ Butyrate (n-C4:0) [cytosol] + H+ [cytosol] | several | - | WP_068003215.1 | -
Benzoate transport (diffusion) | Benzoate [extracellular space] ⇌ Benzoate [cytosol] | several | - | none (spontaneous) | -
CAATPS | ATP [cytosol] + 2 Calcium [cytosol] + H2O [cytosol] → ADP [cytosol] + Phosphate [cytosol] + 2 Calcium [extracellular space] + H+ [extracellular space] | several | - | WP_068009025.1 | -
CO2 transporter via diffusion | CO2 [extracellular space] ⇌ CO2 [cytosol] | several | - | none (spontaneous) | -
Cytidine transport in via sodium symport | Cytidine [extracellular space] + Sodium [extracellular space] → Cytidine [cytosol] + Sodium [cytosol] | several | - | WP_067992001.1 | -
Deoxyadenosine transport in via proton symport | Deoxyadenosine [extracellular space] + H+ [extracellular space] → Deoxyadenosine [cytosol] + H+ [cytosol] | several | - | WP_068006737.1 | -
Deoxycytidine transport in via proton symport | Deoxycytidine [extracellular space] + H+ [extracellular space] → Deoxycytidine [cytosol] + H+ [cytosol] | several | - | WP_067992001.1 | -
Deoxyribose transport via ABC system | ATP [cytosol] + H2O [cytosol] + Deoxyribose [extracellular space] → ADP [cytosol] + H+ [cytosol] + Phosphate [cytosol] + Deoxyribose [cytosol] | several | - | WP_067999107.1 and WP_068006920.1 and WP_082875521.1 and WP_082875989.1 | -
L-fucose transport via proton symport | L-Fucose [extracellular space] + H+ [extracellular space] ⇌ L-Fucose [cytosol] + H+ [cytosol] | several | - | - | -
Fumarate transport via proton symport (2 H) | Fumarate [extracellular space] + 2 H+ [extracellular space] → Fumarate [cytosol] + 2 H+ [cytosol] | several | - | WP_082876140.1 | -
Glyceraldehyde facilitated diffusion | D-Glyceraldehyde [extracellular space] ⇌ D-Glyceraldehyde [cytosol] | several | - | WP_068007951.1 | -
Glycerol transport via channel | Glycerol [cytosol] ⇌ Glycerol [extracellular space] | several | - | WP_068007951.1 | -
Glycine reversible transport via proton symport | Glycine [extracellular space] + H+ [extracellular space] ⇌ Glycine [cytosol] + H+ [cytosol] | several | - | WP_068007573.1 | -
Guanosine transport in via proton symport | Guanosine [extracellular space] + H+ [extracellular space] → Guanosine [cytosol] + H+ [cytosol] | several | - | WP_068006737.1 | -
Guanine reversible transport via proton symport | Guanine [extracellular space] + H+ [extracellular space] → Guanine [cytosol] + H+ [cytosol] | several | - | WP_068005684.1 | -
H2O transport via diffusion | H2O [extracellular space] ⇌ H2O [cytosol] | several | - | WP_082875472.1 (can also be spontaneous) | -
H2St | Hydrogen sulfide [extracellular space] ⇌ Hydrogen sulfide [cytosol] | several | - | none (spontaneous) | -
Hypoxanthine reversible transport via proton symport | H+ [extracellular space] + Hypoxanthine [extracellular space] → H+ [cytosol] + Hypoxanthine [cytosol] | several | - | WP_068005684.1 | -
Potassium reversible transport  via proton symport | H+ [extracellular space] + Potassium [extracellular space] → H+ [cytosol] + Potassium [cytosol] | several | - | WP_067996896.1 or WP_082875402.1 or WP_082875674.1 | -
L lactate reversible transport via proton symport | H+ [extracellular space] + L-Lactate [extracellular space] ⇌ H+ [cytosol] + L-Lactate [cytosol] | several | - | WP_068006508.1 | -
LYStiDF | L-Lysine [extracellular space] ⇌ L-Lysine [cytosol] | several | - | WP_068003895.1 | -
Malate transport via proton symport (2 H) | 2 H+ [extracellular space] + L-Malate [extracellular space] → 2 H+ [cytosol] + L-Malate [cytosol] | several | - | WP_082876140.1 | -
Sodium proton antiporter  HNA is 11 | Sodium [cytosol] + H+ [extracellular space] → H+ [cytosol] + Sodium [extracellular space] | several | - | WP_067996630.1 or WP_068002774.1 or WP_068004176.1 or WP_068006213.1 or WP_068006216.1 or WP_068006217.1 or WP_068006218.1 or WP_082876116.1 | -
Ammonia reversible transport | Ammonium [extracellular space] ⇌ Ammonium [cytosol] | several | - | WP_067998206.1 (can also be spontaneous) | -
O2 transport  diffusion | O2 [extracellular space] ⇌ O2 [cytosol] | several | - | none (spontaneous) | -
Ornithine transport via diffusion | Ornithine [extracellular space] ⇌ Ornithine [cytosol] | several | - | WP_068003895.1 | -
Pantothenate reversible transport via proton symport | H+ [extracellular space] + (R)-Pantothenate [extracellular space] ⇌ H+ [cytosol] + (R)-Pantothenate [cytosol] | several | - | WP_067996587.1 | -
L proline reversible transport via proton symport | H+ [extracellular space] + L-Proline [extracellular space] ⇌ H+ [cytosol] + L-Proline [cytosol] | several | - | WP_067991151.1 or WP_067994287.1 or WP_068007573.1 or WP_082876500.1 | -
Pyridoxine transport via diffusion | Pyridoxine [extracellular space] ⇌ Pyridoxine [cytosol] | several | - | - | -
Pyruvate transport in via proton symport | H+ [extracellular space] + Pyruvate [extracellular space] ⇌ H+ [cytosol] + Pyruvate [cytosol] | several | - | WP_068006508.1 | -
Succinate transport via proton symport (2 H) | 2 H+ [extracellular space] + Succinate [extracellular space] → 2 H+ [cytosol] + Succinate [cytosol] | several | - | WP_082876140.1 | -
Succinate transport via proton symport | H+ [extracellular space] + Succinate [extracellular space] ⇌ H+ [cytosol] + Succinate [cytosol] | several | - | WP_067990122.1 or WP_082876140.1 | -
Thymidine transport in via sodium symport | Sodium [extracellular space] + Thymidine [extracellular space] → Sodium [cytosol] + Thymidine [cytosol] | several | - | WP_067992001.1 | -
Urea transport via facilitate diffusion | Urea [extracellular space] ⇌ Urea [cytosol] | several | - | WP_068007951.1 | -
Uridine transport in via proton symport | H+ [extracellular space] + Uridine [extracellular space] → H+ [cytosol] + Uridine [cytosol] | several | - | WP_067992001.1 | -
Uridine transport in via sodium symport | Sodium [extracellular space] + Uridine [extracellular space] → Sodium [cytosol] + Uridine [cytosol] | several | - | WP_067992001.1 | -
Xanthosine transport in via proton symport | H+ [extracellular space] + Xanthosine [extracellular space] ⇌ H+ [cytosol] + Xanthosine [cytosol] | several | - | WP_068006737.1 | -